FMN biosynthesis in Strix occidentalis caurina

Class: Cofactor biosynthesis. Proteins placed by automatic annotation (unreviewed entries).

Sub-pathway: FMN from riboflavin (ATP route)
Step 1 of 1: riboflavin kinase (EC 2.7.1.26). Genes: ENSSOCG00000007646.1 (A0A8D0F5E8)
  riboflavin + ATP = FMN + ADP + H(+) [RHEA:14357]

Not placed at a step:
Other members. Genes: ENSSOCG00000005245.1 (A0A8D0EX06)
